Pathway: Oxidative phosphorylation - Falco cherrug (Saker falcon)
KEGG pathway fch00190
Organism: Falco cherrug (Saker falcon) (Eukaryotes > Animals > Birds > Falconiformes)
The steps and any description are KEGG's general ones. This genome's genes are matched to them by orthology.
Class: Metabolism > Energy metabolism

Reactions:
- Succinate + Quinone => Fumarate + Hydroquinone. Quinone + Succinate <=> Hydroquinone + Fumarate (R02164, EC 1.3.5.1). Catalysed by succinate dehydrogenase (ubiquinone) flavoprotein subunit: SDHA (102047706); succinate dehydrogenase (ubiquinone) iron-sulfur subunit: SDHB (102047150); succinate dehydrogenase (ubiquinone) cytochrome b560 subunit: SDHC (102056902); succinate dehydrogenase (ubiquinone) membrane anchor subunit: SDHD (102046315).
- Ubiquinone + NADH + H+ => Ubiquinol + NAD+. Ubiquinone + NADH + H+ + 4 H+ <=> Ubiquinol + NAD+ + 4 H+ (R11945, EC 7.1.1.2). Catalysed by NADH-ubiquinone oxidoreductase chain 1: ND1 (23808611); NADH-ubiquinone oxidoreductase chain 2: ND2 (23808610); NADH-ubiquinone oxidoreductase chain 3: ND3 (23808604); NADH-ubiquinone oxidoreductase chain 4: ND4 (23808606); NADH-ubiquinone oxidoreductase chain 4L: ND4L (23808605); NADH-ubiquinone oxidoreductase chain 5: ND5 (23808607); NADH-ubiquinone oxidoreductase chain 6: ND6 (23808609); NADH dehydrogenase (ubiquinone) Fe-S protein 1: NDUFS1 (102049657); NADH dehydrogenase (ubiquinone) Fe-S protein 2: NDUFS2 (102058442); NADH dehydrogenase (ubiquinone) Fe-S protein 3: NDUFS3 (102055802); NADH dehydrogenase (ubiquinone) Fe-S protein 7: NDUFS7 (102054312); NADH dehydrogenase (ubiquinone) Fe-S protein 8: NDUFS8 (106631126); NADH dehydrogenase (ubiquinone) flavoprotein 1: NDUFV1 (102046706); NADH dehydrogenase (ubiquinone) flavoprotein 2: NDUFV2 (102050596).
- Ubiquinone + Succinate <=> Ubiquinol + Fumarate (R13223, EC 1.3.5.1). Catalysed by succinate dehydrogenase (ubiquinone) flavoprotein subunit: SDHA; succinate dehydrogenase (ubiquinone) iron-sulfur subunit: SDHB.

Other genes on the map:
- NDUFS4 (102056336): NADH dehydrogenase [ubiquinone] iron-sulfur protein 4, mitochondrial [K03937]
- NDUFS5 (102052920): NADH dehydrogenase [ubiquinone] iron-sulfur protein 5 [K03938]
- NDUFS6 (102046675): NADH dehydrogenase [ubiquinone] iron-sulfur protein 6, mitochondrial [K03939]
- NDUFV3 (102049063): NADH dehydrogenase [ubiquinone] flavoprotein 3, mitochondrial [K03944]
- NDUFA1 (102053450): NADH dehydrogenase [ubiquinone] 1 alpha subcomplex subunit 1 [K03945]
- COXFA4 (102054186): cytochrome c oxidase subunit NDUFA4 [K03948]
- COXFA4L2 (102051578): NADH dehydrogenase [ubiquinone] 1 alpha subcomplex subunit 4-like 2 isoform X2 [K03948]
- NDUFA5 (102048033): NADH dehydrogenase [ubiquinone] 1 alpha subcomplex subunit 5 [K03949]
- NDUFA6 (102047859): NADH dehydrogenase [ubiquinone] 1 alpha subcomplex subunit 6 [K03950]
- NDUFA8 (102046095): NADH dehydrogenase [ubiquinone] 1 alpha subcomplex subunit 8 [K03952]
- NDUFA9 (102053377): NADH dehydrogenase [ubiquinone] 1 alpha subcomplex subunit 9, mitochondrial [K03953]
- NDUFA10 (102049755): LOW QUALITY PROTEIN: NADH dehydrogenase [ubiquinone] 1 alpha subcomplex subunit 10, mitochondrial [K03954]
- NDUFA11 (114017300): NADH dehydrogenase [ubiquinone] 1 alpha subcomplex subunit 11 [K03956]
- NDUFA12 (102047764): NADH dehydrogenase [ubiquinone] 1 alpha subcomplex subunit 12 [K11352]
- NDUFB1 (102057405): NADH dehydrogenase [ubiquinone] 1 beta subcomplex subunit 1 [K03957]
- NDUFB3 (102056260): NADH dehydrogenase [ubiquinone] 1 beta subcomplex subunit 3 [K03959]
- NDUFB5 (102051771): NADH dehydrogenase [ubiquinone] 1 beta subcomplex subunit 5, mitochondrial [K03961]
- NDUFB8 (102050695): NADH dehydrogenase [ubiquinone] 1 beta subcomplex subunit 8, mitochondrial [K03964]
- NDUFB9 (102054098): NADH dehydrogenase [ubiquinone] 1 beta subcomplex subunit 9 [K03965]
- NDUFB10 (106631492): NADH dehydrogenase [ubiquinone] 1 beta subcomplex subunit 10 [K03966]
- NDUFB11 (102058233): NADH dehydrogenase [ubiquinone] 1 beta subcomplex subunit 11, mitochondrial [K11351]
- 102054118: cytochrome b-c1 complex subunit Rieske, mitochondrial [K00411; EC 7.1.1.8]
- CYTB (23808608): cytochrome b [K00412]
- 106631436: cytochrome c1, heme protein, mitochondrial [K00413]
- 106631153: cytochrome b-c1 complex subunit 1, mitochondrial [K00414]
- 102048436: cytochrome b-c1 complex subunit 2, mitochondrial [K00415]
- 102046682: cytochrome b-c1 complex subunit 7 [K00417]
- 102060081: cytochrome b-c1 complex subunit 8 [K00418]
- 102050069: protoheme IX farnesyltransferase, mitochondrial [K02257; EC 2.5.1.141]
- COX3 (23808603): cytochrome c oxidase subunit III [K02262]
- COX1 (23808613): cytochrome c oxidase subunit I [K02256; EC 7.1.1.9]
- COX2 (23808612): cytochrome c oxidase subunit II [K02261]
- 102046687: cytochrome c oxidase subunit 4 isoform 1, mitochondrial [K02263]
- 102048594: cytochrome c oxidase subunit 5A, mitochondrial [K02264]
- 102059314: cytochrome c oxidase subunit 6A1, mitochondrial [K02266]
- 102059236: cytochrome c oxidase subunit 6B2-like [K02267]
- 102059877: cytochrome c oxidase subunit 6C [K02268]
- 102047145: cytochrome c oxidase subunit 7A2, mitochondrial [K02270]
- COX7A2L (102047792): cytochrome c oxidase subunit 7A-related protein, mitochondrial [K02270]
- 102056249: cytochrome c oxidase subunit 7B, mitochondrial [K02271]
- 102052554: cytochrome c oxidase assembly protein COX11, mitochondrial [K02258]
- COX15 (102053156): cytochrome c oxidase assembly protein COX15 homolog [K02259; EC 1.17.99.9]
- 102046053: cytochrome c [K08738]
- ATP5F1A (102049326): ATP synthase subunit alpha, mitochondrial [K02132]
- ATP5F1B (102054840): ATP synthase subunit beta, mitochondrial [K02133; EC 7.1.2.2]
- ATP5F1C (102055903): LOW QUALITY PROTEIN: ATP synthase subunit gamma, mitochondrial [K02136]
- ATP5F1D (102055353): ATP synthase subunit delta, mitochondrial [K02134]
- ATP5F1E (102050932): ATP synthase subunit epsilon, mitochondrial [K02135]
- ATP5PO (102058087): ATP synthase subunit O, mitochondrial [K02137]
- ATP6 (23808602): ATP synthase F0 subunit 6 [K02126]
- ATP5PB (102054016): ATP synthase F(0) complex subunit B1, mitochondrial [K02127]
- ATP5MC1 (102055088): ATP synthase F(0) complex subunit C1, mitochondrial [K02128]
- ATP5MC3 (102054524): ATP synthase F(0) complex subunit C3, mitochondrial [K02128]
- ATP5MC2 (114015068): ATP synthase F(0) complex subunit C2, mitochondrial [K02128]
- ATP5PD (102055908): ATP synthase subunit d, mitochondrial [K02138]
- MTNAP1 (106630979): uncharacterized protein C17orf80 homolog [K02130]
- ATP5MF (102052361): ATP synthase subunit f, mitochondrial [K02130]
- ATP5PF (102056665): ATP synthase-coupling factor 6, mitochondrial [K02131]
- ATP8 (23808601): ATP synthase F0 subunit 8 [K02125]
- ATP6V1A (102049220): V-type proton ATPase catalytic subunit A [K02145; EC 7.1.2.2]
- 102060150: V-type proton ATPase catalytic subunit A-like [K02145; EC 7.1.2.2]
- ATP6V1B2 (102049411): V-type proton ATPase subunit B, brain isoform [K02147]
- ATP6V1B1 (102054316): V-type proton ATPase subunit B, kidney isoform [K02147]
- ATP6V1C1 (102053608): V-type proton ATPase subunit C 1 [K02148]
- ATP6V1C2 (102053385): V-type proton ATPase subunit C 2 isoform X1 [K02148]
- ATP6V1D (102046892): V-type proton ATPase subunit D [K02149]
- ATP6V1E1 (102047807): V-type proton ATPase subunit E 1 [K02150]
- ATP6V1G1 (102057528): V-type proton ATPase subunit G 1 [K02152]
- ATP6V1G3 (102048545): V-type proton ATPase subunit G 3 [K02152]
- ATP6V1H (102049946): V-type proton ATPase subunit H [K02144]
- TCIRG1 (102046363): LOW QUALITY PROTEIN: V-type proton ATPase 116 kDa subunit a [K02154]
- ATP6V0A4 (102058535): V-type proton ATPase 116 kDa subunit a isoform X2 [K02154]
- ATP6V0A1 (102053061): V-type proton ATPase 116 kDa subunit a isoform X8 [K02154]
- ATP6V0A2 (102052471): V-type proton ATPase 116 kDa subunit a [K02154]
- ATP6V0C (102057250): V-type proton ATPase 16 kDa proteolipid subunit [K02155]
- ATP6V0B (102056375): V-type proton ATPase 21 kDa proteolipid subunit [K03661]
- ATP6V0D1 (102055263): V-type proton ATPase subunit d 1 [K02146]
- ATP6V0D2 (102050653): V-type proton ATPase subunit d 2 [K02146]
- ATP6V0E1 (102053637): V-type proton ATPase subunit e 1 [K02153]
- 102051943: V-type proton ATPase subunit S1 [K03662]
- ATP4A (102055866): potassium-transporting ATPase alpha chain 1 [K01542; EC 7.2.2.19]
- ATP4B (102051647): potassium-transporting ATPase subunit beta [K01543; EC 7.2.2.19]
- ATP12A (102056385): potassium-transporting ATPase alpha chain 2 [K01544; EC 7.2.2.19]
- PPA2 (102048417): inorganic pyrophosphatase 2, mitochondrial [K01507; EC 3.6.1.1]
- PPA1 (102053911): inorganic pyrophosphatase [K01507; EC 3.6.1.1]
- LHPP (102049821): phospholysine phosphohistidine inorganic pyrophosphate phosphatase isoform X1 [K11725; EC 3.6.1.1, 3.1.3.-]

Modules complete in this genome:
- NADH:ubiquinone oxidoreductase, mitochondria (M00142)
- NADH dehydrogenase (ubiquinone) Fe-S protein/flavoprotein complex, mitochondria (M00143)
- Succinate dehydrogenase (ubiquinone) (M00148)
- Cytochrome bc1 complex respiratory unit (M00151)
